Organism: Fusarium euwallaceae. Proteins placed by automatic annotation (unreviewed entries).

Sub-pathway: L-glutamate from 2-oxoglutarate and L-glutamine (NAD(+) route)
Step 1 of 1: glutamate synthase (NADH) (EC 1.4.1.14). Genes: BHE90_009192 (A0A430LKV7)
  2 L-glutamate + NAD(+) = L-glutamine + 2-oxoglutarate + NADH + H(+) [RHEA:13753]

Pathway: L-glutamate biosynthesis via GLT pathway (amino-acid biosynthesis) in Fusarium euwallaceae.
